Ether lipid biosynthesis in Edolisoma coerulescens

Class: Glycerolipid metabolism. Proteins placed by automatic annotation (unreviewed entries).

Member: alkylglycerone-phosphate synthase (EC 2.5.1.26). Genes: Agps_0 (EDOCOE_R03836, A0A7K9NHT3), Agps_2 (EDOCOE_R03839, A0A7K9NIQ1), Agps_1 (EDOCOE_R03838, A0A7K9NJH4)
  a long chain fatty alcohol + a 1-acylglycerone 3-phosphate = a 1-O-alkylglycerone 3-phosphate + a long-chain fatty acid + H(+) [RHEA:36171]
